Organism: Tumebacillus avium. Proteins placed by automatic annotation (unreviewed entries).

Sub-pathway: 2-hydroxy-3-oxobutyl phosphate from D-ribulose 5-phosphate
Step 1 of 1: 3,4-dihydroxy-2-butanone-4-phosphate synthase (EC 4.1.99.12). Genes: ribB (CBW65_20830, A0A1Y0IUU9)
  D-ribulose 5-phosphate = (2S)-2-hydroxy-3-oxobutyl phosphate + formate + H(+) [RHEA:18457]
Step 1 of 1: 3,4-dihydroxy-2-butanone-4-phosphate synthase (EC 4.1.99.12); GTP cyclohydrolase II (EC 3.5.4.25). Genes: ribBA (CBW65_03145, A0A1Y0ILB4)
  D-ribulose 5-phosphate = (2S)-2-hydroxy-3-oxobutyl phosphate + formate + H(+) [RHEA:18457]
  GTP + 4 H2O = 2,5-diamino-6-hydroxy-4-(5-phosphoribosylamino)-pyrimidine + formate + 2 phosphate + 3 H(+) [RHEA:23704]

Sub-pathway: 5-amino-6-(D-ribitylamino)uracil from GTP
Step 1 of 4: GTP cyclohydrolase II (EC 3.5.4.25). Genes: ribA (CBW65_09125, A0A1Y0IL01), CBW65_13980 (A0A1Y0INA7)
  GTP + 4 H2O = 2,5-diamino-6-hydroxy-4-(5-phosphoribosylamino)-pyrimidine + formate + 2 phosphate + 3 H(+) [RHEA:23704]
Step 2 of 4: diaminohydroxyphosphoribosylaminopyrimidine deaminase (EC 3.5.4.26); 5-amino-6-(5-phosphoribosylamino)uracil reductase (EC 1.1.1.193). Genes: CBW65_20840 (A0A1Y0ITP9)
  2,5-diamino-6-hydroxy-4-(5-phosphoribosylamino)-pyrimidine + H2O + H(+) = 5-amino-6-(5-phospho-D-ribosylamino)uracil + NH4(+) [RHEA:21868]
  5-amino-6-(5-phospho-D-ribitylamino)uracil + NADP(+) = 5-amino-6-(5-phospho-D-ribosylamino)uracil + NADPH + H(+) [RHEA:17845]

Sub-pathway: riboflavin from 2-hydroxy-3-oxobutyl phosphate and 5-amino-6-(D-ribitylamino)uracil
Step 1 of 2: 6,7-dimethyl-8-ribityllumazine synthase (EC 2.5.1.78). Genes: ribH (CBW65_20825, A0A1Y0IR86)
  (2S)-2-hydroxy-3-oxobutyl phosphate + 5-amino-6-(D-ribitylamino)uracil = 6,7-dimethyl-8-(1-D-ribityl)lumazine + phosphate + 2 H2O + H(+) [RHEA:26152]

Pathway: riboflavin biosynthesis (cofactor biosynthesis) in Tumebacillus avium.
